Gluconeogenesis in Lacibacter sediminis S13-6-22

Genome GCF_014168535.1 (Bacteroidota); 5 of 6 orthologous groups present.

- PpsA, Phosphoenolpyruvate synthase/pyruvate phosphate dikinase (COG0574; EC 2.7.9.1;EC 2.7.9.2): H4075_RS12510 (WP_182801178.1, 917 aa)
  pyruvate + phosphate + ATP = phosphoenolpyruvate + AMP + diphosphate + H(+); pyruvate + ATP + H2O = phosphoenolpyruvate + AMP + phosphate + 2 H(+)
- PckA, Phosphoenolpyruvate carboxykinase, ATP-dependent (COG1866; EC 4.1.1.49): H4075_RS16355 (WP_182801903.1, 534 aa)
  oxaloacetate + ATP = phosphoenolpyruvate + ADP + CO2
- PckG, Phosphoenolpyruvate carboxykinase, GTP-dependent (COG1274; EC 4.1.1.32): H4075_RS19180 (WP_182802432.1, 619 aa)
  oxaloacetate + GTP = phosphoenolpyruvate + GDP + CO2
- Fbp, Fructose-1,6-bisphosphatase (COG0158; EC 3.1.3.11): H4075_RS12385 (WP_182801157.1, 335 aa)
  beta-D-fructose 1,6-bisphosphate + H2O = beta-D-fructose 6-phosphate + phosphate
- SuhB, Archaeal fructose-1,6-bisphosphatase (COG0483; EC 3.1.3.11): H4075_RS00695 (WP_182803204.1, 259 aa)
  beta-D-fructose 1,6-bisphosphate + H2O = beta-D-fructose 6-phosphate + phosphate
Not found in this genome: FbpC (COG3855)
